MapMan bin: Protein modification > phosphorylation > protein tyrosine phosphatase (PTP) superfamily > PTP phosphatase (LMW)
Species: Avicennia marina
Database: MapMan bin assignment (PLAZA 5.0)
Identifier: 18.4.24.2
Parent bin: Protein modification > phosphorylation > protein tyrosine phosphatase (PTP) superfamily

Genes assigned to this bin (1):
- MSTRG.12362
